# Amino sugar and nucleotide sugar metabolism - Rhodococcus antarcticus
KEGG pathway rant00520
Organism: Rhodococcus antarcticus (Prokaryotes > Bacteria > Actinomycetota > Rhodococcus)
Derived from the reference map by orthology, which does not show that the pathway is active here.
Class: Metabolism > Glycan biosynthesis and metabolism

UDP-MurNAc biosynthesis, Fru-6P => UDP-MurNAc (module M00995, complete in this genome):
1. D-Fructose 6-phosphate => D-Glucosamine 6-phosphate. L-Glutamine + D-Fructose 6-phosphate <=> L-Glutamate + D-Glucosamine 6-phosphate (R00768, EC 2.6.1.16). Catalysed by glutamine---fructose-6-phosphate transaminase (isomerizing): glmS (RHODO2019_02505).
2. D-Glucosamine 6-phosphate <=> alpha-D-Glucosamine 1-phosphate. alpha-D-Glucosamine 1-phosphate <=> D-Glucosamine 6-phosphate (R02060, EC 5.4.2.10). Catalysed by phosphoglucosamine mutase: glmM (RHODO2019_02480).
3. alpha-D-Glucosamine 1-phosphate => N-Acetyl-alpha-D-glucosamine 1-phosphate. Acetyl-CoA + alpha-D-Glucosamine 1-phosphate <=> CoA + N-Acetyl-alpha-D-glucosamine 1-phosphate (R05332, EC 2.3.1.157). Catalysed by bifunctional UDP-N-acetylglucosamine pyrophosphorylase / glucosamine-1-phosphate N-acetyltransferase: glmU (RHODO2019_12990).
4. N-Acetyl-alpha-D-glucosamine 1-phosphate => UDP-N-acetyl-alpha-D-glucosamine. UTP + N-Acetyl-alpha-D-glucosamine 1-phosphate <=> Diphosphate + UDP-N-acetyl-alpha-D-glucosamine (R00416, EC 2.7.7.23). Catalysed by bifunctional UDP-N-acetylglucosamine pyrophosphorylase / glucosamine-1-phosphate N-acetyltransferase: glmU.
5. UDP-N-acetyl-alpha-D-glucosamine => UDP-N-acetyl-3-(1-carboxyvinyl)-D-glucosamine. Phosphoenolpyruvate + UDP-N-acetyl-alpha-D-glucosamine <=> UDP-N-acetyl-3-(1-carboxyvinyl)-D-glucosamine + Orthophosphate (R00660, EC 2.5.1.7). Catalysed by UDP-N-acetylglucosamine 1-carboxyvinyltransferase: murA (RHODO2019_03885).
6. UDP-N-acetyl-3-(1-carboxyvinyl)-D-glucosamine => UDP-N-acetylmuramate. UDP-N-acetylmuramate + NAD+ <=> UDP-N-acetyl-3-(1-carboxyvinyl)-D-glucosamine + NADH + H+ (R03191, EC 1.3.1.98). Catalysed by UDP-N-acetylmuramate dehydrogenase: RHODO2019_01585. Alternatively: UDP-N-acetylmuramate + NADP+ <=> UDP-N-acetyl-3-(1-carboxyvinyl)-D-glucosamine + NADPH + H+ (R03192, EC 1.3.1.98). Catalysed by UDP-N-acetylmuramate dehydrogenase: RHODO2019_01585.

UDP-Glc biosynthesis, Glc => UDP-Glc (module M00549, complete in this genome):
1. alpha-D-Glucose => alpha-D-Glucose 6-phosphate. ATP + alpha-D-Glucose <=> ADP + alpha-D-Glucose 6-phosphate (R01786, EC 2.7.1.2). Catalysed by glucokinase: RHODO2019_10005, RHODO2019_17360, RHODO2019_17515. Alternatively: Polyphosphate + alpha-D-Glucose <=> Polyphosphate + alpha-D-Glucose 6-phosphate (R02189, EC 2.7.1.63). Catalysed by polyphosphate glucokinase: RHODO2019_05545.
2. alpha-D-Glucose 6-phosphate <=> D-Glucose 1-phosphate. D-Glucose 1-phosphate <=> alpha-D-Glucose 6-phosphate (R00959, EC 5.4.2.2). Catalysed by phosphoglucomutase: pgm (RHODO2019_11865).
3. D-Glucose 1-phosphate <=> UDP-glucose. UTP + D-Glucose 1-phosphate <=> Diphosphate + UDP-glucose (R00289, EC 2.7.7.9). Catalysed by UTP--glucose-1-phosphate uridylyltransferase: RHODO2019_13145.

GDP-Man biosynthesis, Fru-6P => GDP-Man (module M01000, complete in this genome):
1. D-Fructose 6-phosphate <=> D-Mannose 6-phosphate. D-Mannose 6-phosphate <=> D-Fructose 6-phosphate (R00772, EC 5.3.1.8). Catalysed by mannose-6-phosphate isomerase: manA (RHODO2019_03545).
2. D-Mannose 6-phosphate <=> D-Mannose 1-phosphate (R01818, EC 5.4.2.8). Catalysed by phosphomannomutase: RHODO2019_02895, RHODO2019_03530.
3. D-Mannose 1-phosphate <=> GDP-mannose. GTP + D-Mannose 1-phosphate <=> Diphosphate + GDP-mannose (R00885, EC 2.7.7.13). Catalysed by mannose-1-phosphate guanylyltransferase: RHODO2019_03480.

UDP-Gal biosynthesis, Gal => UDP-Gal (module M00554, complete in this genome):
1. alpha-D-Galactose => alpha-D-Galactose 1-phosphate. ATP + alpha-D-Galactose <=> ADP + alpha-D-Galactose 1-phosphate (R01092, EC 2.7.1.6). Catalysed by galactokinase: galK (RHODO2019_14795).
2. alpha-D-Galactose 1-phosphate <=> UDP-alpha-D-galactose. UDP-glucose + alpha-D-Galactose 1-phosphate <=> D-Glucose 1-phosphate + UDP-alpha-D-galactose (R00955, EC 2.7.7.12). Catalysed by UDPglucose--hexose-1-phosphate uridylyltransferase: galT (RHODO2019_14790).

UDP-Galf biosynthesis, UDP-Glc => UDP-Galf (module M01004, complete in this genome):
1. UDP-glucose <=> UDP-alpha-D-galactose (R00291, EC 5.1.3.2). Catalysed by UDP-glucose 4-epimerase: galE (RHODO2019_09315), RHODO2019_15145, RHODO2019_15680, RHODO2019_18445, RHODO2019_01685.
2. UDP-alpha-D-galactose <=> UDP-alpha-D-galactofuranose (R00505, EC 5.4.99.9). Catalysed by UDP-galactopyranose mutase: glf (RHODO2019_15720).

UDP-Xyl/L-Ara biosynthesis, UDP-Glc => UDP-Xyl => UDP-L-Ala (module M00997, partly present):
1. UDP-glucose => UDP-glucuronate. UDP-glucose + H2O + 2 NAD+ <=> UDP-glucuronate + 2 NADH + 2 H+ (R00286, EC 1.1.1.22). Catalysed by UDPglucose 6-dehydrogenase: RHODO2019_00005.
2. UDP-glucuronate => UDP-D-xylose. UDP-glucuronate <=> UDP-D-xylose + CO2 (R01384, EC 4.1.1.35). Catalysed by UDP-glucuronate decarboxylase: RHODO2019_00070.
3. UDP-D-xylose <=> UDP-L-arabinose. Reaction R01473. No gene is listed for this step.

Further reactions:
- UDP-N-acetyl-alpha-D-glucosamine <=> UDP-N-acetyl-D-mannosamine (R00420, EC 5.1.3.14). Catalysed by UDP-N-acetylglucosamine 2-epimerase (non-hydrolysing): wecB (RHODO2019_00210).
- Chitobiose => N-Acetyl-D-glucosamine. Chitobiose + H2O <=> 2 N-Acetyl-D-glucosamine (R00022, EC 3.2.1.52). Catalysed by beta-N-acetylhexosaminidase: RHODO2019_16200.
- alpha-D-Glucose 6-phosphate <=> beta-D-Fructose 6-phosphate (R02740, EC 5.3.1.9). Catalysed by glucose-6-phosphate isomerase: pgi (RHODO2019_01055).
- alpha-D-Glucose 6-phosphate <=> D-Fructose 6-phosphate (R13199, EC 5.3.1.9). Catalysed by glucose-6-phosphate isomerase: pgi.
- D-Glucose 1-phosphate <=> ADP-glucose. ATP + D-Glucose 1-phosphate <=> Diphosphate + ADP-glucose (R00948, EC 2.7.7.27). Catalysed by glucose-1-phosphate adenylyltransferase: glgC (RHODO2019_12305).
- UDP-L-arabinose <=> UDP-L-arabinofuranose (R09009, EC 5.4.99.9). Catalysed by UDP-galactopyranose mutase: glf.
- D-Fructose => D-Fructose 6-phosphate. ATP + D-Fructose <=> ADP + D-Fructose 6-phosphate (R00760, EC 2.7.1.4). Catalysed by fructokinase: RHODO2019_13915.

Modules complete in this genome:
- UDP-Glc biosynthesis, Glc => UDP-Glc (M00549)
- UDP-Gal biosynthesis, Gal => UDP-Gal (M00554)
- UDP-GlcNAc biosynthesis, prokaryotes, Fru-6P => UDP-GlcNAc (M00909)
- UDP-MurNAc biosynthesis, Fru-6P => UDP-MurNAc (M00995)
- UDP-Galf biosynthesis, UDP-Glc => UDP-Galf (M01004)
- GDP-Man biosynthesis, Fru-6P => GDP-Man (M01000)
